RNA biosynthesis > RNA polymerase II-dependent transcription > transcription co-activation > SAGA complex > HAT histone acetyltransferase module
Dioscorea dumetorum, MapMan bin assignment (PLAZA 5.0)

Identifier: 15.3.4.3.1
Parent bin: RNA biosynthesis > RNA polymerase II-dependent transcription > transcription co-activation > SAGA complex
Child terms with annotated genes: RNA biosynthesis > RNA polymerase II-dependent transcription > transcription co-activation > SAGA complex > HAT histone acetyltransferase module > component GCN5/ADA4 (2); RNA biosynthesis > RNA polymerase II-dependent transcription > transcription co-activation > SAGA complex > HAT histone acetyltransferase module > component ADA2 (3); RNA biosynthesis > RNA polymerase II-dependent transcription > transcription co-activation > SAGA complex > HAT histone acetyltransferase module > component ADA3 (6); RNA biosynthesis > RNA polymerase II-dependent transcription > transcription co-activation > SAGA complex > HAT histone acetyltransferase module > component SGF29 (1)

RNA biosynthesis > RNA polymerase II-dependent transcription > transcription co-activation > SAGA complex > HAT histone acetyltransferase module > component GCN5/ADA4 (2):
- DDU676G0006
- DDU801G0175

RNA biosynthesis > RNA polymerase II-dependent transcription > transcription co-activation > SAGA complex > HAT histone acetyltransferase module > component ADA2 (3):
DDU218G0020, DDU219G0033, DDU565G0100

RNA biosynthesis > RNA polymerase II-dependent transcription > transcription co-activation > SAGA complex > HAT histone acetyltransferase module > component ADA3 (6):
- DDU173G0012
- DDU174G0005
- DDU332G0003
- DDU550G0250
- DDU739G0160
- DDU743G0058

RNA biosynthesis > RNA polymerase II-dependent transcription > transcription co-activation > SAGA complex > HAT histone acetyltransferase module > component SGF29 (1):
DDU739G0103
